Nitrogen metabolism in Sorghum bicolor
Subsystem of Path2Models BMID000000141104, a genome-scale metabolic model of Sorghum bicolor. It holds 11 reactions and 19 genes.
The model assigns no subsystems; reactions are grouped by the KEGG pathway of their KEGG reaction, so a group may be only a fragment of its pathway. Arrows are two-way because the pipeline did not curate directions.

1. L-Glutamate:ammonia ligase (ADP-forming), EC 6.3.1.2
   H(+) + L-glutamine zwitterion + ADP + phosphate ⇌ NH4(+) + ATP + L-glutamate  (intracellular)
   Genes: SORBI_01g042450
   KEGG R00253

2. L-Glutamate:NADP+ oxidoreductase (transaminating), EC 1.4.1.13
   H(+) + 2-oxoglutarate + L-glutamine zwitterion + NADPH ⇌ NADP(+) + 2 L-glutamate  (intracellular)
   Genes: SORBI_03g031310 or SORBI_09g027910 or SORBI_03g025320 or SORBI_06g024150
   KEGG R00114

3. L-glutamate:NAD+ oxidoreductase (transaminating), EC 1.4.1.14
   H(+) + NADH(2-) + 2-oxoglutarate + L-glutamine zwitterion ⇌ NAD(+) + 2 L-glutamate  (intracellular)
   Genes: SORBI_03g031310 or SORBI_09g027910 or SORBI_03g025320 or SORBI_06g024150
   KEGG R00093

4. L-glutamate:NAD+ oxidoreductase (deaminating), EC 1.4.1.2, 1.4.1.3, 1.4.1.4
   H2O + NAD(+) + L-glutamate ⇌ H(+) + NADH(2-) + NH4(+) + 2-oxoglutarate  (intracellular)
   Genes: SORBI_06g024150 or SORBI_03g025320 or SORBI_03g031310 or SORBI_09g027910
   KEGG R00243

5. L-Glutamate:NADP+ oxidoreductase (deaminating), EC 1.4.1.13, 1.4.1.2, 1.4.1.3, 1.4.1.4
   H2O + NADP(+) + L-glutamate ⇌ H(+) + NH4(+) + 2-oxoglutarate + NADPH  (intracellular)
   Genes: SORBI_06g024150 or SORBI_03g025320 or SORBI_03g031310 or SORBI_09g027910
   KEGG R00248

6. L-glutamate:ferredoxin oxidoreductase (transaminating), EC 1.4.7.1
   2 H(+) + 2 reduced ferredoxin + 2-oxoglutarate + L-glutamine zwitterion ⇌ 2 oxidized ferredoxin + 2 L-glutamate  (intracellular)
   Genes: SORBI_02g041740
   KEGG R00021

7. Ammonia:ferredoxin oxidoreductase, EC 1.7.7.1
   7 H(+) + nitrite + 6 reduced ferredoxin ⇌ NH4(+) + 6 oxidized ferredoxin + 2 H2O  (intracellular)
   Genes: SORBI_04g034160
   KEGG R00790

8. Formamide amidohydrolase, EC 3.5.1.49
   formamide + H2O ⇌ NH4(+) + formate  (intracellular)
   Genes: SORBI_03g035510 or SORBI_03g035520
   KEGG R00524

9. Nitrile aminohydrolase, EC 3.5.5.1, 3.5.5.2, 3.5.5.5, 3.5.5.7
   2 H2O + a nitrile ⇌ NH4(+) + fatty acid anion  (intracellular)
   Genes: SORBI_04g026930
   KEGG R00540

10. carbonate hydro-lyase (carbon-dioxide-forming), EC 1.6.5.4, 4.2.1.1
   H(+) + bicarbonate ⇌ CO(2) + H2O  (intracellular)
   Genes: SORBI_03g029200 or SORBI_04g021740 or SORBI_05g003270 or SORBI_06g015600 or SORBI_07g022860 or SORBI_07g022880 or SORBI_07g022890 or SORBI_07g022910
   KEGG R00132, R10092

11. Cyanate C-N-lyase, EC 4.2.1.104
   H(+) + CO(2) + carbamate ⇌ H(+) + isocyanic acid + bicarbonate  (intracellular)
   Genes: SORBI_01g019580
   KEGG R03546

Genes: SORBI_03g031310, SORBI_09g027910, SORBI_03g025320, SORBI_06g024150, SORBI_01g042450, SORBI_03g035510, SORBI_03g035520, SORBI_02g041740, SORBI_04g034160, SORBI_04g026930, SORBI_03g029200, SORBI_04g021740, SORBI_05g003270, SORBI_06g015600, SORBI_07g022860, SORBI_07g022880, SORBI_07g022890, SORBI_07g022910, SORBI_01g019580